molybdenum cofactor biosynthesis in Lelliottia amnigena
Subsystem of Lelliottia_amnigena_S30_bc30_testmultiplegenomes (TheMEMOLab/SalmonMicrobialGenomeAtlas_SMGA), a genome-scale metabolic model of Lelliottia amnigena. It holds 6 reactions and 7 genes.
The model file names no subsystems; reactions are grouped by the subsystem or pathway that their identifiers have in BiGG, VMH, KEGG or MetaCyc, so a group may be only a fragment of its pathway.

- ATP + M02488 <=> Diphosphate + 5'-O-{[({[(5aR,8R,9aR)-2-amino-4-oxo-6-sulfanyl-7-sulfido-3,5,5a,8,9a,10-hexahydro-4H-pyrano[3,2-g]pteridin-8-yl]methoxy}phosphinato)oxy]phosphinato}adenosine in the cytosol. ATP molybdopterin adenylyltransferase (EC 2.7.7.75), encoded by Lelliottia_amnigena_S30_bc30__testmultiplegenomes.RAST.CDS.1495.
- H+ + 5'-O-{[({[(5aR,8R,9aR)-2-amino-4-oxo-6-sulfanyl-7-sulfido-3,5,5a,8,9a,10-hexahydro-4H-pyrano[3,2-g]pteridin-8-yl]methoxy}phosphinato)oxy]phosphinato}adenosine + Molybdate => H2O + AMP + Mo-molybdopterin in the cytosol. adenylyl molybdopterin molybdate molybdate transferase AMP forming (EC 2.10.1.1), encoded by Lelliottia_amnigena_S30_bc30__testmultiplegenomes.RAST.CDS.768.
- Diphosphate + Carboxyadenylated-MPT-synthases => ATP + cpd27484 in the cytosol. adenylyltransferase and sulfurtransferase MOCS3 (EC 2.7.7.80), encoded by Lelliottia_amnigena_S30_bc30__testmultiplegenomes.RAST.CDS.769.
- M02488 + 2 cpd27484 => H2O + 8-amino-2,12,12-trihydroxy-4,4a,5a,6,9,10,11,11a,12,12a-decahydro-[1,3,2]dioxaphosphinino[4',5':5,6]pyrano[3,2-g]pteridine 2-oxide + 2 Thiocarboxylated-MPT-synthases in the cytosol. thiocarboxylated molybdopterin synthase cyclic pyranopterin monophosphate sulfurtransferase (EC 2.8.1.12), encoded by Lelliottia_amnigena_S30_bc30__testmultiplegenomes.RAST.CDS.817.
- H2O + (8S)-3',8-cyclo-7,8-dihydroguanosine 5'-triphosphate <=> Diphosphate + 8-amino-2,12,12-trihydroxy-4,4a,5a,6,9,10,11,11a,12,12a-decahydro-[1,3,2]dioxaphosphinino[4',5':5,6]pyrano[3,2-g]pteridine 2-oxide in the cytosol. R_rxn45996 (EC 4.6.1.17), encoded by Lelliottia_amnigena_S30_bc30__testmultiplegenomes.RAST.CDS.819.
- S-Adenosyl-L-methionine + GTP + A(H2) <=> H+ + L-Methionine + 5'-Deoxyadenosine + an oxidized electron carrier + (8S)-3',8-cyclo-7,8-dihydroguanosine 5'-triphosphate in the cytosol. R_rxn45425 (EC 4.1.99.22), encoded by Lelliottia_amnigena_S30_bc30__testmultiplegenomes.RAST.CDS.822 or Lelliottia_amnigena_S30_bc30__testmultiplegenomes.RAST.CDS.821.

Genes: Lelliottia_amnigena_S30_bc30__testmultiplegenomes.RAST.CDS.1495, Lelliottia_amnigena_S30_bc30__testmultiplegenomes.RAST.CDS.768, Lelliottia_amnigena_S30_bc30__testmultiplegenomes.RAST.CDS.769, Lelliottia_amnigena_S30_bc30__testmultiplegenomes.RAST.CDS.817, Lelliottia_amnigena_S30_bc30__testmultiplegenomes.RAST.CDS.822, Lelliottia_amnigena_S30_bc30__testmultiplegenomes.RAST.CDS.821, Lelliottia_amnigena_S30_bc30__testmultiplegenomes.RAST.CDS.819